# Chromatin organisation > chromatin structure > DNA wrapping

Organism: Lupinus albus
Source: MapMan bin assignment (PLAZA 5.0)

Chromatin organisation > chromatin structure > DNA wrapping > histone (H2A) (16):
- Lalb_Chr15g0077311
- Lalb_Chr08g0234891
- Lalb_Chr11g0072021
- Lalb_Chr15g0077011
- Lalb_Chr14g0366031
- Lalb_Chr01g0003771
- Lalb_Chr06g0162721
- Lalb_Chr22g0357141
- Lalb_Chr19g0137721
- Lalb_Chr12g0205671
- Lalb_Chr07g0186851
- Lalb_Chr19g0134691
- Lalb_Chr18g0045351
- Lalb_Chr02g0142461
- Lalb_Chr04g0260981
- Lalb_Chr13g0302151

Chromatin organisation > chromatin structure > DNA wrapping > histone (H2B) (11):
Lalb_Chr01g0003781, Lalb_Chr03g0026791, Lalb_Chr03g0026801, Lalb_Chr14g0375021, Lalb_Chr19g0136891, Lalb_Chr19g0137711, Lalb_Chr22g0349971, Lalb_Chr24g0394241, Lalb_Chr24g0394981, Lalb_Chr24g0395011, Lalb_Chr25g0289541

Chromatin organisation > chromatin structure > DNA wrapping > histone (H3) (16):
- Lalb_Chr05g0212441
- Lalb_Chr05g0218611
- Lalb_Chr07g0184611
- Lalb_Chr08g0230961
- Lalb_Chr08g0246091
- Lalb_Chr09g0327881
- Lalb_Chr11g0062041
- Lalb_Chr11g0068261
- Lalb_Chr11g0075441
- Lalb_Chr13g0296431
- Lalb_Chr14g0372221
- Lalb_Chr16g0384111
- Lalb_Chr23g0266281
- Lalb_Chr23g0272521
- Lalb_Chr23g0277541
- Lalb_Chr24g0396961

Chromatin organisation > chromatin structure > DNA wrapping > histone (H4) (14):
- Lalb_Chr02g0153021
- Lalb_Chr03g0026951
- Lalb_Chr03g0026961
- Lalb_Chr08g0235121
- Lalb_Chr08g0235141
- Lalb_Chr10g0103191
- Lalb_Chr12g0199401
- Lalb_Chr13g0300241
- Lalb_Chr15g0081581
- Lalb_Chr17g0344931
- Lalb_Chr19g0134271
- Lalb_Chr20g0113301
- Lalb_Chr21g0314271
- Lalb_Chr25g0289571

Identifier: 12.1.1
Parent bin: Chromatin organisation > chromatin structure
Child terms with annotated genes: Chromatin organisation > chromatin structure > DNA wrapping > histone (H2A) (16); Chromatin organisation > chromatin structure > DNA wrapping > histone (H2B) (11); Chromatin organisation > chromatin structure > DNA wrapping > histone (H3) (16); Chromatin organisation > chromatin structure > DNA wrapping > histone (H4) (14)
